MapMan bin: Redox homeostasis > enzymatic reactive oxygen scavenging
Species: Magnolia biondii
Database: MapMan bin assignment (PLAZA 5.0)
Identifier: 10.2
Parent bin: Redox homeostasis
Child terms with annotated genes: Redox homeostasis > enzymatic reactive oxygen scavenging > superoxide dismutase activities (8); Redox homeostasis > enzymatic reactive oxygen scavenging > catalase (2); Redox homeostasis > enzymatic reactive oxygen scavenging > glutathione peroxidase (13)

Redox homeostasis > enzymatic reactive oxygen scavenging > superoxide dismutase activities (8):
MBI02_g40081_MAGBIO, MBI04_g03358_MAGBIO, MBI04_g09710_MAGBIO, MBI10_g18062_MAGBIO, MBI15_g08969_MAGBIO, MBI18_g08827_MAGBIO, MBI19_g04674_MAGBIO, MBI19_g46718_MAGBIO

Redox homeostasis > enzymatic reactive oxygen scavenging > catalase (2):
MBI05_g27154_MAGBIO MBI08_g04813_MAGBIO

Redox homeostasis > enzymatic reactive oxygen scavenging > glutathione peroxidase (13):
- MBI08_g00246_MAGBIO
- MBI08_g20681_MAGBIO
- MBI12_g43389_MAGBIO
- MBI14_g08686_MAGBIO
- MBI15_g00936_MAGBIO
- MBI15_g37924_MAGBIO
- MBI17_g12004_MAGBIO
- MBI17_g38202_MAGBIO
- MBI18_g19073_MAGBIO
- MBI18_g19076_MAGBIO
- MBI18_g40942_MAGBIO
- MBI18_g47274_MAGBIO
- MBI18_g47276_MAGBIO
